Organism: Microbacterium lemovicicum. Proteins placed by automatic annotation (unreviewed entries).

Sub-pathway: 1,4-dihydroxy-2-naphthoate from chorismate
Step 2 of 7: 2-succinyl-5-enolpyruvyl-6-hydroxy-3-cyclohexene-1-carboxylic-acid synthase (EC 2.2.1.9). Genes: menD (CVS47_02585, A0A3Q9J511)
  isochorismate + 2-oxoglutarate + H(+) = 5-enolpyruvoyl-6-hydroxy-2-succinyl-cyclohex-3-ene-1-carboxylate + CO2 [RHEA:25593]
Step 4 of 7: o-succinylbenzoate synthase (EC 4.2.1.113). Genes: menC_1 (CVS47_02595, A0A3S9WD00)
  (1R,6R)-6-hydroxy-2-succinyl-cyclohexa-2,4-diene-1-carboxylate = 2-succinylbenzoate + H2O [RHEA:10196]
Step 6 of 7: 1,4-dihydroxy-2-naphthoyl-CoA synthase (EC 4.1.3.36). Genes: menB (CVS47_02593, A0A3Q9J2P3)
  2-succinylbenzoyl-CoA + H(+) = 1,4-dihydroxy-2-naphthoyl-CoA + H2O [RHEA:26562]

Not placed at a step:
Other members. Genes: menC_2 (CVS47_03077, A0A3Q9J2E3)

Pathway: 1,4-dihydroxy-2-naphthoate biosynthesis (quinol/quinone metabolism) in Microbacterium lemovicicum.
